Organism: Heterodermia speciosa. Proteins placed by automatic annotation (unreviewed entries).

Member: glutamate synthase (NADH) (EC 1.4.1.14). Genes: GLT1 (HETSPECPRED_008696, A0A8H3FWH1)
  2 L-glutamate + NAD(+) = L-glutamine + 2-oxoglutarate + NADH + H(+) [RHEA:13753]

Pathway: nitrogen metabolism (energy metabolism) in Heterodermia speciosa.
